EMBL GEMs Streptomyces specialis type strain GW41 1564: Alanine and Aspartate Metabolism
Organism: Streptomyces specialis type strain GW41 1564
5 reactions and 8 genes.
The model file names no subsystems; reactions are grouped by the subsystem or pathway that their identifiers have in BiGG, VMH, KEGG or MetaCyc, so a group may be only a fragment of its pathway.

1. L-alanine transaminase (ALATA_L), EC 2.6.1.2
   2-Oxoglutarate + L-Alanine <=> L-Glutamate + Pyruvate  (cytosol)
   Genes: WP_059013141.1 or WP_059013206.1

2. Aspartate transaminase (ASPTA), EC 2.6.1.1
   2-Oxoglutarate + L-Aspartate <=> L-Glutamate + Oxaloacetate  (cytosol)
   Genes: WP_059012834.1 or WP_059013141.1 or WP_079031752.1

3. L-asparaginase (ASNN), EC 3.5.1.38
   L-Asparagine + H2O => L-Aspartate + Ammonium  (cytosol)
   Genes: WP_079031820.1

4. Asparagine synthase (glutamine-hydrolysing) (ASNS1), EC 6.3.5.4
   L-Aspartate + ATP + L-Glutamine + H2O => AMP + L-Asparagine + L-Glutamate + H+ + Diphosphate  (cytosol)
   Genes: WP_059011183.1 or WP_079032142.1

5. L-aspartate oxidase (ASPO1), EC 1.4.3.2
   L-Aspartate + H2O + O2 => Hydrogen peroxide + Ammonium + Oxaloacetate  (cytosol)
   Genes: WP_059008244.1